# Biosynthesis of various other secondary metabolites - Pectobacterium versatile
KEGG pathway pvz00997
Organism: Pectobacterium versatile (Prokaryotes > Bacteria > Enterobacteria > Pectobacterium)
Genes are placed on KEGG's reference pathway by orthology. The organism may not use every step.
Class: Metabolism > Biosynthesis of other secondary metabolites

Paerucumarin biosynthesis, tyrosine => paerucumarin (module M01068, partly present)
(1) L-Tyrosine => (2S)-3-(4-Hydroxyphenyl)-2-isocyanopropanoate. L-Tyrosine + D-Ribulose 5-phosphate <=> (2S)-3-(4-Hydroxyphenyl)-2-isocyanopropanoate + Hydroxyacetone + Formaldehyde + Orthophosphate + H2O (R12150, EC 4.1.99.24). Catalysed by L-tyrosine isonitrile synthase: pvcA (OA04_34840).
(2) (2S)-3-(4-Hydroxyphenyl)-2-isocyanopropanoate => (2E)-3-(4-Hydroxyphenyl)-2-isocyanoprop-2-enoate. (2S)-3-(4-Hydroxyphenyl)-2-isocyanopropanoate + 2-Oxoglutarate + Oxygen <=> (2E)-3-(4-Hydroxyphenyl)-2-isocyanoprop-2-enoate + Succinate + CO2 + H2O (R12081, EC 1.14.20.9). Catalysed by L-tyrosine isonitrile desaturase/decarboxylase: OA04_31220.
(3) (2E)-3-(4-Hydroxyphenyl)-2-isocyanoprop-2-enoate => Paerucumarin. Reaction R12884. No gene is listed for this step.
